One subsystem of AGORA2 Lactobacillus versmoldensis DSM 14857 KCTC 3814, a genome-scale metabolic model of Lactobacillus versmoldensis DSM 14857 KCTC 3814, version 2.01: 14 reactions and 21 genes.
Reactions are grouped by the subsystem they have in other AGORA2 strains.

- Acetaldehyde + CoA + NAD+ <-> Acetyl-CoA + H+ + NADH in the cytoplasm. acetaldehyde dehydrogenase (acetylating) (EC 1.2.1.10), encoded by FC27_RS03250.
- Acetyl-CoA + phosphate <-> Acetyl phosphate + CoA in the cytoplasm. phosphotransacetylase (EC 2.3.1.8), encoded by FC27_RS03370.
- Acetate + ATP <-> Acetyl phosphate + ADP in the cytoplasm. acetate kinase (EC 2.7.2.1), encoded by FC27_RS05060 or FC27_RS02105 or FC27_RS03265.
- Acetyl phosphate + H2O -> Acetate + H+ + phosphate in the cytoplasm. acylphosphatase (2) (EC 3.6.1.7), encoded by FC27_RS00230.
- (R)-Acetoin + NAD+ -> Diacetyl + H+ + NADH in the cytoplasm. acetoin dehydrogenase (EC 1.1.1.5), encoded by FC27_RS05845.
- D-Glyceraldehyde + H+ + NADH <-> Glycerol + NAD+ in the cytoplasm. alcohol dehydrogenase (glycerol) (EC 1.1.1.1), encoded by FC27_RS06550 or FC27_RS04330 or FC27_RS11315 or FC27_RS10575 or FC27_RS03250.
- glycerone + Phosphoenolpyruvate -> Dihydroxyacetone phosphate + Pyruvate in the cytoplasm. Dihydroxyacetone phosphotransferase (EC 2.7.1.121), encoded by FC27_RS02530 or FC27_RS02530 or FC27_RS02535 or FC27_RS02540.
- D-lactate + NAD+ <-> H+ + NADH + Pyruvate in the cytoplasm. D-Lactate Dehydrogenase (EC 1.1.1.28), encoded by FC27_RS02770 or FC27_RS04535 or FC27_RS04510.
- H2O + Pyruvate + Ubiquinone-8 -> Acetate + CO2 + Ubiquinol-8 in the cytoplasm. pyruvate oxidase (EC 1.2.2.2), encoded by FC27_RS05520.
- 2 Ferricytochrome c + D-lactate -> 2 Ferrocytochrome C + 2 H+ + Pyruvate in the cytoplasm. D-Lactate dehydrogenase irreversible (EC 1.1.2.4, 1.1.2.5), encoded by FC27_RS02770 or FC27_RS04510 or FC27_RS04535.
- D-lactate + Ubiquinone-8 -> Pyruvate + Ubiquinol-8 in the cytoplasm. D-lactate dehydrogenase (EC 1.1.2.4), encoded by FC27_RS04535 or FC27_RS04510 or FC27_RS02770.
- 2 Ferricytochrome c + L-lactate -> 2 Ferrocytochrome C + 2 H+ + Pyruvate in the cytoplasm. L-Lactate dehydrogenase, irreversible, encoded by FC27_RS04525 or FC27_RS08500 or FC27_RS08920.
- L-lactate + Ubiquinone-8 -> Pyruvate + Ubiquinol-8 in the cytoplasm. L-Lactate dehydrogenase (ubiquinone) (EC 1.1.2.3), encoded by FC27_RS08920 or FC27_RS08500 or FC27_RS04525.
- L-lactate + Menaquinone 8 -> Menaquinol 8 + Pyruvate in the cytoplasm. L-Lactate dehydrogenase (menaquinone) (EC 1.1.2.3), encoded by FC27_RS04525 or FC27_RS08920 or FC27_RS08500.

Subsystem: Pyruvate metabolism